Organism: Sus scrofa

Ligands in cell-cell communication lists:
1. F7: listed by ConnectomeDB2025; inferred from the human pair; PMID 9925787
2. PLG (Plasminogen): listed by ConnectomeDB2025; inferred from the human pair; PMID 9490681

Receptor: F3